# Ubiquitin mediated proteolysis - Cryptococcus deuterogattii
KEGG pathway cdeu04120
Organism: Cryptococcus deuterogattii (Eukaryotes > Fungi > Basidiomycetes > Tremellomycetes)
Projected from a reference pathway through KEGG orthologs, so not all of it need apply to this organism.
Class: Genetic Information Processing > Folding, sorting and degradation

Protein ubiquitination plays an important role in eukaryotic cellular processes. It mainly functions as a signal for 26S proteasome dependent protein degradation. The addition of ubiquitin to proteins being degraded is performed by a reaction cascade consisting of three enzymes, named E1 (ubiquitin activating enzyme), E2 (ubiquitin conjugating enzyme), and E3 (ubiquitin ligase). Each E3 has specificity to its substrate, or proteins to be targeted by ubiquitination. Many E3s are discovered in eukaryotes and they are classified into four types: HECT type, U-box type, single RING-finger type, and multi-subunit RING-finger type. Multi-subunit RING-finger E3s are exemplified by cullin-Rbx E3s and APC/C. They consist of a RING-finger-containing subunit (RBX1 or RBX2) that functions to bind E2s, a scaffold-like cullin molecule, adaptor proteins, and a target recognizing subunit that binds substrates.

## Genes
  CNBG_3023: polyubiquitin [K08770]
  CNBG_0225: ubiquitin-40S ribosomal protein S27a [K02927]
  CNBG_0751: 30S small subunit ribosomal protein S27Ae [K02977]
  CNBG_0422: ubiquitin-activating enzyme E1 [K03178; EC 6.2.1.45]
  CNBG_5113: SUMO activating enzyme [K10684; EC 6.2.1.45]
  CNBG_1651: ubiquitin-like 1-activating enzyme E1 B [K10685; EC 6.2.1.45]
  CNBG_3237: ubiquitin-activating enzyme E1 C [K10686; EC 6.2.1.64]
  CNBG_1114: ubiquitin-conjugating enzyme E2 2 [K10573; EC 2.3.2.23]
  CNBG_1843: ubiquitin-conjugating enzyme E2-16 kDa [K06689; EC 2.3.2.23]
  CNBG_1969: ubiquitin-conjugating enzyme E2 G1 [K10575; EC 2.3.2.23]
  CNBG_5379: ubiquitin-conjugating enzyme E2 G2 [K04555; EC 2.3.2.23]
  CNBG_1039: ubiquitin-conjugating enzyme E2-24 kDa [K10576; EC 2.3.2.23]
  CNBG_2724: ubiquitin-conjugating enzyme E2 I [K10577]
  CNBG_5354: uncharacterized protein [K10578; EC 2.3.2.23]
  CNBG_1779: ubiquitin-conjugating enzyme E2 J2 [K04554; EC 2.3.2.23]
  CNBG_3550: ubiquitin-conjugating enzyme E2 1 [K04649; EC 2.3.2.23]
  CNBG_0987: NEDD8-conjugating enzyme UBC12 [K10579; EC 2.3.2.34]
  CNBG_5296: ubiquitin-conjugating enzyme E2 13 [K10580; EC 2.3.2.23]
  CNBG_1695: ubiquitin-conjugating enzyme E2 O [K10581; EC 2.3.2.24]
  CNBG_0848: ubiquitin-conjugating enzyme E2 S [K10583; EC 2.3.2.23]
  CNBG_5261: ubiquitin-conjugating enzyme E2 W [K10688; EC 2.3.2.23, 2.3.2.25]
  CNBG_0935: ubiquitin-protein ligase E3 C [K10589; EC 2.3.2.26]
  CNBG_0817: E3 ubiquitin-protein ligase TRIP12 [K10590; EC 2.3.2.26]
  CNBG_2503: uncharacterized protein [K10591; EC 2.3.2.26]
  CNBG_2632: uncharacterized protein [K10592; EC 2.3.2.26]
  CNBG_4503: ubiquitin-conjugation factor E4 B [K10597; EC 2.3.2.27]
  CNBG_1065: peptidyl-prolyl cis-trans isomerase-like 2 [K10598; EC 5.2.1.8]
  CNBG_3272: pre-mRNA-processing factor 19 [K10599; EC 2.3.2.27]
  CNBG_4925: E3 SUMO-protein ligase PIAS1 [K04706; EC 2.3.2.-]
  CNBG_4393: E3 ubiquitin-protein ligase synoviolin [K10601; EC 2.3.2.27]
  CNBG_1541: RING-box protein 1b [K03868; EC 2.3.2.32]
  CNBG_5070: Cullin 1 [K03347]
  CNBG_1109: E3 ubiquitin ligase complex SCF subunit sconC [K03094]
  CNBG_9559: beta-transducin repeat containing protein [K03362]
  CNBG_1236: F-box and WD-40 domain-containing protein CDC4 [K03361]
  CNBG_5717: uncharacterized protein [K03361]
  CNBG_1771: F-box and WD-40 domain-containing protein MET30 [K10259]
  CNBG_5705: F-box and leucine-rich repeat protein GRR1 [K03360]
  CNBG_0317: transcription elongation factor B polypeptide 1 [K03872]
  CNBG_2478: Cullin 3 [K03869]
  CNBG_2445: ubiquitin-protein ligase [K10609]
  CNBG_2411: DNA damage-binding protein 1 [K10610]
  CNBG_1472: anaphase-promoting complex subunit 11 [K03358]
  CNBG_4961: anaphase-promoting complex subunit 2 [K03349]
  CNBG_2922: cell division control protein [K03363]
  CNBG_2394: uncharacterized protein [K03364]
  CNBG_5327: anaphase-promoting complex subunit 1 [K03348]
  CNBG_0251: anaphase-promoting complex subunit 3 [K03350]
  CNBG_2815: uncharacterized protein [K03351]
  CNBG_10089: uncharacterized protein [K03352]
  CNBG_5301: anaphase-promoting complex subunit 6 [K03353]
  CNBG_3605: anaphase-promoting complex subunit 8 [K03355]
  CNBG_1800: anaphase-promoting complex subunit 10 [K03357]
